Fatty acid biosynthesis in Ferrimonas sediminicola

Class: Lipid metabolism. Proteins placed by automatic annotation (unreviewed entries).

Member: enoyl-[acyl-carrier-protein] reductase (NADH) (EC 1.3.1.9); trans-2-enoyl-CoA reductase (NAD(+)) (EC 1.3.1.44). Genes: fabV (FCL40_06855, A0A4U1BFH4)
  a 2,3-saturated acyl-[ACP] + NAD(+) = a (2E)-enoyl-[ACP] + NADH + H(+) [RHEA:10240]
  a 2,3-saturated acyl-CoA + NAD(+) = a (2E)-enoyl-CoA + NADH + H(+) [RHEA:18177]
Member: beta-ketoacyl-[acyl-carrier-protein] synthase III (EC 2.3.1.180). Genes: fabH (FCL40_10170, A0A4U1BDF1), fabH (FCL40_05705, A0A4V5NVR1)
  malonyl-[ACP] + acetyl-CoA + H(+) = 3-oxobutanoyl-[ACP] + CO2 + CoA [RHEA:12080]
Member: 3-hydroxyacyl-[acyl-carrier-protein] dehydratase (EC 4.2.1.59); trans-2-decenoyl-[acyl-carrier-protein] isomerase (EC 5.3.3.14). Genes: fabA (FCL40_04555, A0A4U1BGH4)
  a (3R)-hydroxyacyl-[ACP] = a (2E)-enoyl-[ACP] + H2O [RHEA:13097]
  (3R)-hydroxydecanoyl-[ACP] = (2E)-decenoyl-[ACP] + H2O [RHEA:41860]
  (2E)-decenoyl-[ACP] = (3Z)-decenoyl-[ACP] [RHEA:23568]
Member: 3-oxoacyl-[acyl-carrier-protein] reductase (EC 1.1.1.100). Genes: fabG (FCL40_10160, A0A4V6WMN6)
  a (3R)-hydroxyacyl-[ACP] + NADP(+) = a 3-oxoacyl-[ACP] + NADPH + H(+) [RHEA:17397]
Member: beta-ketoacyl-[acyl-carrier-protein] synthase I (EC 2.3.1.41). Genes: fabB (FCL40_06725, A0A4U1BIH2)
  a fatty acyl-[ACP] + malonyl-[ACP] + H(+) = a 3-oxoacyl-[ACP] + holo-[ACP] + CO2 [RHEA:22836]
  (3Z)-decenoyl-[ACP] + malonyl-[ACP] + H(+) = 3-oxo-(5Z)-dodecenoyl-[ACP] + holo-[ACP] + CO2 [RHEA:54940]
Member: beta-ketoacyl-[acyl-carrier-protein] synthase I (EC 2.3.1.41); beta-ketoacyl-[acyl-carrier-protein] synthase II (EC 2.3.1.179). Genes: fabF (FCL40_10150, A0A4U1BD93)
  a fatty acyl-[ACP] + malonyl-[ACP] + H(+) = a 3-oxoacyl-[ACP] + holo-[ACP] + CO2 [RHEA:22836]
  (9Z)-hexadecenoyl-[ACP] + malonyl-[ACP] + H(+) = 3-oxo-(11Z)-octadecenoyl-[ACP] + holo-[ACP] + CO2 [RHEA:55040]
Other members. Genes: acpP (FCL40_10155, A0A4U1BD75), FCL40_01925 (A0A4U1BIW7)
